A KEGG organism pathway
Organism: Pseudomonas trivialis (Prokaryotes > Bacteria > other Gammaproteobacteria > Pseudomonas)
Projected from a reference pathway through KEGG orthologs, so not all of it need apply to this organism.

[Reactions]
  OPC8-CoA => trans-2-Enoyl-OPC8-CoA. OPC8-CoA + FAD <=> trans-2-Enoyl-OPC8-CoA + FADH2 (R07888, EC 1.3.3.6). Catalysed by acyl-CoA oxidase: AA957_29285.
  3-Oxo-OPC8-CoA => OPC6-CoA. OPC6-CoA + Acetyl-CoA <=> CoA + 3-Oxo-OPC8-CoA (R07891, EC 2.3.1.16). Catalysed by acetyl-CoA acyltransferase: fadA (AA957_06340), AA957_23220.
  OPC6-CoA => trans-2-Enoyl-OPC6-CoA. OPC6-CoA + FAD <=> trans-2-Enoyl-OPC6-CoA + FADH2 (R07892, EC 1.3.3.6). Catalysed by acyl-CoA oxidase: AA957_29285.
  3-Oxo-OPC6-CoA => OPC4-CoA. OPC4-CoA + Acetyl-CoA <=> CoA + 3-Oxo-OPC6-CoA (R07895, EC 2.3.1.16). Catalysed by acetyl-CoA acyltransferase: fadA, AA957_23220.
  OPC4-CoA => trans-2-Enoyl-OPC4-CoA. OPC4-CoA + FAD <=> trans-2-Enoyl-OPC4-CoA + FADH2 (R07896, EC 1.3.3.6). Catalysed by acyl-CoA oxidase: AA957_29285.
  3-Oxo-OPC4-CoA => (+)-7-Isojasmonic acid CoA. (+)-7-Isojasmonic acid CoA + Acetyl-CoA <=> CoA + 3-Oxo-OPC4-CoA (R07899, EC 2.3.1.16). Catalysed by acetyl-CoA acyltransferase: fadA, AA957_23220.

This pathway is alpha-Linolenic acid metabolism - Pseudomonas trivialis.
KEGG pathway ptv00592
Class: Metabolism > Lipid metabolism
